Organism: Silvanigrella aquatica. Proteins placed by automatic annotation (unreviewed entries).

Sub-pathway: D-glyceraldehyde 3-phosphate and glycerone phosphate from D-glucose
Step 2 of 4: glucose-6-phosphate isomerase (EC 5.3.1.9). Genes: pgi (AXG55_05915, A0A1L4CZS4)
  alpha-D-glucose 6-phosphate = beta-D-fructose 6-phosphate [RHEA:11816]
Step 3 of 4: diphosphate--fructose-6-phosphate 1-phosphotransferase (EC 2.7.1.90). Genes: pfp (AXG55_09425, A0A1L4D1M8)
  beta-D-fructose 6-phosphate + diphosphate = beta-D-fructose 1,6-bisphosphate + phosphate + H(+) [RHEA:13613]
Step 3 of 4: 6-phosphofructokinase (EC 2.7.1.11); diphosphate--fructose-6-phosphate 1-phosphotransferase (EC 2.7.1.90). Genes: AXG55_02845 (A0A1L4D4B6)
  beta-D-fructose 6-phosphate + ATP = beta-D-fructose 1,6-bisphosphate + ADP + H(+) [RHEA:16109]
  beta-D-fructose 6-phosphate + diphosphate = beta-D-fructose 1,6-bisphosphate + phosphate + H(+) [RHEA:13613]
Step 4 of 4: fructose-bisphosphate aldolase (EC 4.1.2.13). Genes: AXG55_10590 (A0A1L4D2A4)
  beta-D-fructose 1,6-bisphosphate = D-glyceraldehyde 3-phosphate + dihydroxyacetone phosphate [RHEA:14729]

Sub-pathway: D-glyceraldehyde 3-phosphate from glycerone phosphate
Step 1 of 1: triose-phosphate isomerase (EC 5.3.1.1). Genes: tpiA (AXG55_09530, A0A1L4D1R1)
  D-glyceraldehyde 3-phosphate = dihydroxyacetone phosphate [RHEA:18585]

Sub-pathway: pyruvate from D-glyceraldehyde 3-phosphate
Step 2 of 5: phosphoglycerate kinase (EC 2.7.2.3). Genes: pgk (AXG55_09535, A0A1L4D1Q9)
  (2R)-3-phosphoglycerate + ATP = (2R)-3-phospho-glyceroyl phosphate + ADP [RHEA:14801]
Step 3 of 5: phosphoglycerate mutase (2,3-diphosphoglycerate-dependent) (EC 5.4.2.11); phosphoglycerate mutase (2,3-diphosphoglycerate-independent) (EC 5.4.2.12). Genes: AXG55_04560 (A0A1L4CZ22)
  (2R)-2-phosphoglycerate = (2R)-3-phosphoglycerate [RHEA:15901]
Step 4 of 5: phosphopyruvate hydratase (EC 4.2.1.11). Genes: eno (AXG55_12300, A0A1L4D374)
  (2R)-2-phosphoglycerate = phosphoenolpyruvate + H2O [RHEA:10164]
Step 5 of 5: pyruvate kinase (EC 2.7.1.40). Genes: AXG55_09730 (A0A1L4D1U3)
  pyruvate + ATP = phosphoenolpyruvate + ADP + H(+) [RHEA:18157]

Not placed at a step:
Other members. Genes: AXG55_05190 (A0A1L4CZG3)

Pathway: glycolysis (carbohydrate degradation) in Silvanigrella aquatica.
